L-proline biosynthesis in Steinernema carpocapsae

Class: Amino-acid biosynthesis. Proteins placed by automatic annotation (unreviewed entries).

Sub-pathway: L-glutamate 5-semialdehyde from L-glutamate
Step 2 of 2: glutamate-5-semialdehyde dehydrogenase (EC 1.2.1.41); glutamate 5-kinase (EC 2.7.2.11). Genes: L596_003389 (A0A4U8USF1)
  L-glutamate 5-semialdehyde + phosphate + NADP(+) = L-glutamyl 5-phosphate + NADPH + H(+) [RHEA:19541]
  L-glutamate + ATP = L-glutamyl 5-phosphate + ADP [RHEA:14877]

Sub-pathway: L-glutamate 5-semialdehyde from L-ornithine
Step 1 of 1: ornithine aminotransferase (EC 2.6.1.13). Genes: L596_025507 (A0A4U5M811)
  a 2-oxocarboxylate + L-ornithine = L-glutamate 5-semialdehyde + an L-alpha-amino acid [RHEA:13877]

Sub-pathway: L-proline from L-glutamate 5-semialdehyde
Step 1 of 1: pyrroline-5-carboxylate reductase (EC 1.5.1.2). Genes: L596_014754 (A0A4U5NDN0)
  L-proline + NAD(+) = (S)-1-pyrroline-5-carboxylate + NADH + 2 H(+) [RHEA:14105]
  L-proline + NADP(+) = (S)-1-pyrroline-5-carboxylate + NADPH + 2 H(+) [RHEA:14109]
